L-cysteine biosynthesis in Alteribacillus persepolensis

Class: Amino-acid biosynthesis. Proteins placed by automatic annotation (unreviewed entries).

Sub-pathway: L-cysteine from L-serine
Step 1 of 2: serine O-acetyltransferase (EC 2.3.1.30). Genes: SAMN05192534_12018 (A0A1G8HHY1)
  L-serine + acetyl-CoA = O-acetyl-L-serine + CoA [RHEA:24560]
Step 2 of 2: cysteine synthase (EC 2.5.1.47). Genes: SAMN05192534_108131 (A0A1G8E4L5), SAMN05192534_12254 (A0A1G8I1R2)
  O-acetyl-L-serine + hydrogen sulfide = L-cysteine + acetate [RHEA:14829]
